Upstream protein: A6HUC5
Organism: Rattus norvegicus (translated from human by orthology)
Modification: phosphorylation
Evidence: text mining, prediction, high-throughput screens or automatic expansion of pathway diagrams; not curated as such by hand; the effect may be indirect

Proteins and sites reported downstream:
1. Stat3: Tyr705 [REACH; PMID 30918473]